One subsystem of EMBL GEMs Actinocatenispora sera NRRL B 24477, a genome-scale metabolic model of Actinocatenispora sera NRRL B 24477: 4 reactions and 2 genes.
The model file names no subsystems; reactions are grouped by the subsystem or pathway that their identifiers have in BiGG, VMH, KEGG or MetaCyc, so a group may be only a fragment of its pathway.

- H2O + Bimane conjugated mycothiol (mtb) => 1D-myo-inositol 2-deoxy-D-glucopyranoside + Acetyl-cystine-bimane in the cytosol. MSHAMID, encoded by WP_030444909.1.
- Acetyl-CoA + Cys-1D-myo-inositol 2-deoxy-D-glucopyranoside => CoA + Mycothiol (reduced) in the cytosol. Mycothiol synthase, encoded by WP_030449464.1.
- 3 H2O + 3 NADP+ + Methanethiol <=> 4 H+ + Methanesulfonate + 3 NADPH in the cytosol. Metanesulfonate reductase  NADPH2 (EC 1.8.2.2), no gene assigned.
- H2O + 3'-Phosphoadenylyl sulfate => 2 H+ + Adenosine 3',5'-bisphosphate + Sulfate in the cytosol. PAPSSH (EC 3.6.2.2), no gene assigned.

Subsystem: Sulfur metabolism